Pathway: Integrated stress response (ISR) signaling pathway - Gymnogyps californianus (California condor)
KEGG pathway gcl04156
Organism: Gymnogyps californianus (California condor) (Eukaryotes > Animals > Birds > Accipitriformes)
Genes are placed on KEGG's reference pathway by orthology. The organism may not use every step.
Class: Cellular Processes > Cell growth and death

## Genes
HSPA5 (127023758): endoplasmic reticulum chaperone BiP [K09490; EC 5.6.1.10]
EIF2AK3 (127015534): eukaryotic translation initiation factor 2-alpha kinase 3 [K08860; EC 2.7.11.1]
EIF2AK2 (127015326): interferon-induced, double-stranded RNA-activated protein kinase [K16195; EC 2.7.11.1]
EIF2AK4 (127017339): eIF-2-alpha kinase GCN2 [K16196; EC 2.7.11.1]
GABARAPL2 (127021037): gamma-aminobutyric acid receptor-associated protein-like 2 [K08341]
GABARAPL1 (127024693): gamma-aminobutyric acid receptor-associated protein-like 1 [K08341]
HSP90AB1 (127014081): heat shock protein HSP 90-beta isoform X1 [K04079]
HSP90AA1 (127016915): heat shock protein HSP 90-alpha isoform X1 [K04079]
CHCHD2 (127024347): coiled-coil-helix-coiled-coil-helix domain-containing protein 2 [K22758]
CHCHD10 (127022891): coiled-coil-helix-coiled-coil-helix domain-containing protein 10, mitochondrial [K22759]
OMA1 (127019126): metalloendopeptidase OMA1, mitochondrial [K23010; EC 3.4.24.-]
DELE1 (127022001): death ligand signal enhancer [K29051]
LONP1 (127025662): lon protease homolog, mitochondrial isoform X1 [K08675; EC 3.4.21.53]
EIF2AK1 (127022520): eukaryotic translation initiation factor 2-alpha kinase 1 [K16194; EC 2.7.11.1]
EIF2S1 (127016983): eukaryotic translation initiation factor 2 subunit 1 [K03237]
EIF2S2 (127023460): eukaryotic translation initiation factor 2 subunit 2 isoform X1 [K03238]
EIF2S3 (127016410): eukaryotic translation initiation factor 2 subunit 3 [K03242]
EIF2B1 (127022847): translation initiation factor eIF-2B subunit alpha [K03239]
EIF2B2 (127016419): translation initiation factor eIF-2B subunit beta [K03754]
EIF2B3 (127019009): translation initiation factor eIF-2B subunit gamma isoform X1 [K03241]
EIF2B4 (127014582): translation initiation factor eIF-2B subunit delta [K03680]
EIF2B5 (127019890): translation initiation factor eIF-2B subunit epsilon [K03240]
PPP1R15B (127026156): protein phosphatase 1 regulatory subunit 15B [K17558]
PPP1CB (127014111): serine/threonine-protein phosphatase PP1-beta catalytic subunit [K06269; EC 3.1.3.16]
PPP1CC (127022875): serine/threonine-protein phosphatase PP1-gamma catalytic subunit [K06269; EC 3.1.3.16]
ATF4 (127028956): cyclic AMP-dependent transcription factor ATF-4 [K04374]
ATF3 (127013994): cyclic AMP-dependent transcription factor ATF-3 isoform X1 [K09032]
DDIT3 (127028534): DNA damage-inducible transcript 3 protein [K04452]
127025248: tumor necrosis factor receptor superfamily member 10A-like [K04722]
PMAIP1 (127027812): phorbol-12-myristate-13-acetate-induced protein 1 [K10131]
HSPA9 (127021886): stress-70 protein, mitochondrial [K04043]
HSPD1 (127018392): 60 kDa heat shock protein, mitochondrial [K04077; EC 5.6.1.7]
GRB10 (127013096): growth factor receptor-bound protein 10 [K20064]
DDIT4 (127017699): DNA damage-inducible transcript 4 protein [K08270]
MTOR (127024647): serine/threonine-protein kinase mTOR isoform X1 [K07203; EC 2.7.11.1]
RPTOR (127023955): regulatory-associated protein of mTOR isoform X1 [K07204]
DEPTOR (127012959): DEP domain-containing mTOR-interacting protein [K20402]
127023449: DEP domain-containing mTOR-interacting protein-like [K20402]
TELO2 (127022588): telomere length regulation protein TEL2 homolog [K11137]
TTI1 (127023222): TELO2-interacting protein 1 homolog [K20403]
CHAC2 (127014226): glutathione-specific gamma-glutamylcyclotransferase 2 [K07232; EC 4.3.2.7]
CHAC1 (127016893): glutathione-specific gamma-glutamylcyclotransferase 1 [K07232; EC 4.3.2.7]
